Organism: Chlamydomonas reinhardtii
Source: MapMan bin assignment (PLAZA 5.0)

Genes assigned to this bin (1):
- CHLRE_11g479500v5 (uncharacterized protein)

MapMan bin: Protein biosynthesis > organelle machinery > plastidial ribosome > large ribosomal subunit proteome > component psRPL4
Identifier: 17.7.2.1.4
Parent bin: Protein biosynthesis > organelle machinery > plastidial ribosome > large ribosomal subunit proteome
